L-methionine biosynthesis via de novo pathway in alpha proteobacterium IMCC14465

Class: Amino-acid biosynthesis. Proteins placed by automatic annotation (unreviewed entries).

Sub-pathway: L-homocysteine from O-succinyl-L-homoserine
Step 1 of 1. Genes: metZ (IMCC14465_06340, J9DFB6)
  O-succinyl-L-homoserine + hydrogen sulfide = L-homocysteine + succinate [RHEA:27826]

Sub-pathway: L-homoserine from L-aspartate
Step 1 of 3: aspartate kinase (EC 2.7.2.4). Genes: IMCC14465_16000 (J9DF00)
  L-aspartate + ATP = 4-phospho-L-aspartate + ADP [RHEA:23776]
Step 2 of 3: aspartate-semialdehyde dehydrogenase (EC 1.2.1.11). Genes: asd (IMCC14465_10500, J9DZX3)
  L-aspartate 4-semialdehyde + phosphate + NADP(+) = 4-phospho-L-aspartate + NADPH + H(+) [RHEA:24284]

Sub-pathway: L-methionine from L-homocysteine (MetH route)
Step 1 of 1: methionine synthase (EC 2.1.1.13). Genes: IMCC14465_03100 (J9DJ06)
  (6S)-5-methyl-5,6,7,8-tetrahydrofolate + L-homocysteine = (6S)-5,6,7,8-tetrahydrofolate + L-methionine [RHEA:11172]

Sub-pathway: O-acetyl-L-homoserine from L-homoserine
Step 1 of 1: homoserine O-acetyltransferase (EC 2.3.1.31). Genes: metXA (IMCC14465_15300, J9DET9)
  L-homoserine + acetyl-CoA = O-acetyl-L-homoserine + CoA [RHEA:13701]

Not placed at a step:
Other members. Genes: IMCC14465_01900 (J9DIR0)
